# Bacterial secretion system - Pseudodesulfovibrio aespoeensis
KEGG pathway das03070
Organism: Pseudodesulfovibrio aespoeensis (Prokaryotes > Bacteria > Thermodesulfobacteriota > Pseudodesulfovibrio)
Projected from a reference pathway through KEGG orthologs, so not all of it need apply to this organism.
Class: Environmental Information Processing > Membrane transport

Genes
* Daes_1129: outer membrane efflux protein [K12340]
* Daes_1927: outer membrane efflux protein [K12340]
* Daes_1530: protein-export membrane protein SecD [K03072]
* Daes_1531: protein-export membrane protein SecF [K03074]
* Daes_2266: preprotein translocase, SecE subunit [K03073]
* Daes_1556: preprotein translocase, SecG subunit [K03075]
* Daes_2234: preprotein translocase, SecY subunit [K03076]
* Daes_1529: preprotein translocase, YajC subunit [K03210]
* Daes_2573: membrane protein insertase, YidC/Oxa1 family [K03217]
* Daes_0794: preprotein translocase, SecA subunit [K03070; EC 7.4.2.8]
* Daes_1851: signal recognition particle-docking protein FtsY [K03110]
* Daes_0761: signal recognition particle protein [K03106; EC 3.6.5.4]
* Daes_1783: twin-arginine translocation protein, TatA/E family subunit [K03116]
* Daes_2455: twin-arginine translocation protein, TatB subunit [K03117]
* Daes_2454: Sec-independent protein translocase, TatC subunit [K03118]
